Ligand: Tafa4
Organism: Rattus norvegicus

Receptors in cell-cell communication lists:
Fpr1: listed by ConnectomeDB2025; inferred from the human pair; PMID 25109685
Nrxn1 (Neurexin-1): listed by ConnectomeDB2025; inferred from the human pair; PMID 32706374